Path2Models BMID000000142220: Valine, leucine and isoleucine degradation
Organism: Octadecabacter antarcticus 307
26 reactions and 31 genes.
The model assigns no subsystems; reactions are grouped by the KEGG pathway of their KEGG reaction, so a group may be only a fragment of its pathway. Arrows are two-way because the pipeline did not curate directions.

1. succinyl-CoA:acetoacetate CoA-transferase, EC 2.8.3.5
   acetoacetate + succinyl-CoA(5-) <-> acetoacetyl-CoA(4-) + succinate(2-)  (intracellular)
   Genes: OAN307_c38620 or OAN307_c38630
   KEGG R00410

2. Acetyl-CoA:acetyl-CoA C-acetyltransferase, EC 2.3.1.16, 2.3.1.9
   CoA + acetoacetyl-CoA(4-) <-> 2 acetyl-CoA(4-)  (intracellular)
   Genes: OAN307_c01600 or OAN307_c07960 or OAN307_c33950 or OAN307_c36920 or OAN307_c47790
   KEGG R00238

3. (S)-3-hydroxy-3-methylglutaryl-CoA acetoacetate-lyase (acetyl-CoA-forming), EC 4.1.3.4
   acetoacetate + acetyl-CoA(4-) <-> (3S)-3-hydroxy-3-methylglutaryl-CoA(5-)  (intracellular)
   Genes: OAN307_c20930
   KEGG R01360

4. (S)-3-Hydroxy-3-methylglutaryl-CoA hydro-lyase (trans-3-methylglutaconyl-CoA-forming), EC 4.2.1.18
   H2O + 3-methylglutaconyl-CoA <-> (3S)-3-hydroxy-3-methylglutaryl-CoA(5-)  (intracellular)
   Genes: OAN307_c20940
   KEGG R02085

5. 3-Methylcrotonoyl-CoA:carbon-dioxide ligase (ADP-forming), EC 6.4.1.4
   H(+) + ADP + phosphate + 3-methylglutaconyl-CoA <-> ATP + 3-methylbut-2-enoyl-CoA + bicarbonate  (intracellular)
   Genes: OAN307_c20900 or OAN307_c20920
   KEGG R04138

6. Propanoyl-CoA:carbon-dioxide ligase (ADP-forming), EC 6.4.1.3
   H(+) + (S)-methylmalonyl-CoA(5-) + ADP + phosphate <-> ATP + bicarbonate + propionyl-CoA(4-)  (intracellular)
   Genes: OAN307_c11430 or OAN307_c11470
   KEGG R01859

7. (S)-Methylmalonate semialdehyde:NAD+ oxidoreductase (CoA-propanoylating), EC 1.2.1.27
   CoA + NAD(+) + (S)-methylmalonate semialdehyde <-> NADH(2-) + CO(2) + propionyl-CoA(4-)  (intracellular)
   Genes: OAN307_c28490
   KEGG R00935

8. R07603, EC 1.2.4.4
   2 H(+) + (S)-3-methyl-2-oxovalerate + Thiamine diphosphate <-> CO(2) + 2-Methyl-1-hydroxybutyl-TPP  (intracellular)
   Genes: OAN307_c28590 or OAN307_c41630
   KEGG R07603

9. R07604, EC 1.2.4.4
   H(+) + [Dihydrolipoyllysine-residue (2-methylpropanoyl)transferase] S-(2-methylbutanoyl)dihydrolipoyllysine + Thiamine diphosphate <-> 2-Methyl-1-hydroxybutyl-TPP + Enzyme N6-(lipoyl)lysine  (intracellular)
   Genes: OAN307_c28590 or OAN307_c41630
   KEGG R07604

10. enzyme N6-(dihydrolipoyl)lysine:NAD+ oxidoreductase, EC 1.8.1.4
   H(+) + NADH(2-) + Enzyme N6-(lipoyl)lysine <-> dihydrolipoylprotein + NAD(+)  (intracellular)
   Genes: OAN307_c28590 or OAN307_c41630 or OAN307_c41600 or OAN307_c41610 or OAN307_c19450 or OAN307_c27930 or OAN307_c27940 or OAN307_c27950 or OAN307_c34970 or OAN307_c34980 or OAN307_c35010
   KEGG R07618

11. (S)-2-methylbutanoyl-CoA:enzyme N6-(dihydrolipoyl)lysine S-(2-methylbutanoyl)transferase, EC 2.3.1.168
   dihydrolipoylprotein + 2-methylbutanoyl-CoA <-> CoA + [Dihydrolipoyllysine-residue (2-methylpropanoyl)transferase] S-(2-methylbutanoyl)dihydrolipoyllysine  (intracellular)
   Genes: OAN307_c28590 or OAN307_c41630
   KEGG R03174

12. 3-Hydroxy-2-methylpropanoate:NAD+ oxidoreductase, EC 1.1.1.31, 1.1.1.35
   3-hydroxy-2-isobutyrate + NAD(+) <-> H(+) + NADH(2-) + (S)-methylmalonate semialdehyde  (intracellular)
   Genes: OAN307_c36930
   KEGG R05066

13. L-Alanine:3-oxopropanoate aminotransferase, EC 2.6.1.18
   L-alanine zwitterion + (S)-methylmalonate semialdehyde <-> (S)-3-aminoisobutyric acid zwitterion + pyruvate  (intracellular)
   Genes: OAN307_c05480
   KEGG R04187

14. (2S,3S)-3-hydroxy-2-methylbutanoyl-CoA:NAD+ oxidoreductase, EC 1.1.1.178, 1.1.1.35
   H(+) + NADH(2-) + 2-methylacetoacetyl-CoA(4-) <-> (2S,3S)-3-hydroxy-2-methylbutanoyl-CoA(4-) + NAD(+)  (intracellular)
   Genes: OAN307_c36930
   KEGG R04203

15. (2S,3S)-3-Hydroxy-2-methylbutanoyl-CoA hydro-liase, EC 4.2.1.17
   H2O + 2-methylbut-2-enoyl-CoA <-> (2S,3S)-3-hydroxy-2-methylbutanoyl-CoA(4-)  (intracellular)
   Genes: OAN307_c36930
   KEGG R04204

16. L-leucine:NAD+ oxidoreductase (deaminating), EC 1.4.1.9
   H(+) + NADH(2-) + NH4(+) + 4-methyl-2-oxopentanoate <-> L-leucine zwitterion + H2O + NAD(+)  (intracellular)
   Genes: OAN307_c45700
   KEGG R01088

17. L-Leucine:2-oxoglutarate aminotransferase, EC 2.6.1.42, 2.6.1.6, 2.6.1.67
   4-methyl-2-oxopentanoate + L-glutamate <-> L-leucine zwitterion + 2-oxoglutarate  (intracellular)
   Genes: OAN307_c45700
   KEGG R01090

18. L-Valine:2-oxoglutarate aminotransferase, EC 2.6.1.42, 2.6.1.6
   3-methyl-2-oxobutanoate + L-glutamate <-> L-valine zwitterion + 2-oxoglutarate  (intracellular)
   Genes: OAN307_c45700
   KEGG R01214

19. L-Isoleucine:2-oxoglutarate aminotransferase, EC 2.6.1.42, 2.6.1.67
   2-oxoglutarate + L-isoleucine zwitterion <-> (S)-3-methyl-2-oxovalerate + L-glutamate  (intracellular)
   Genes: OAN307_c45700
   KEGG R02199

20. L-Isoleucine:oxygen oxidoreductase (deaminating), EC 1.4.3.2
   H2O + L-isoleucine zwitterion + dioxygen <-> NH4(+) + hydrogen peroxide + (S)-3-methyl-2-oxovalerate  (intracellular)
   Genes: OAN307_c45700
   KEGG R02197

21. L-Valine:NAD+ oxidoreductase(deaminating), EC 1.4.1.23, 1.4.1.9
   H(+) + NADH(2-) + NH4(+) + 3-methyl-2-oxobutanoate <-> L-valine zwitterion + H2O + NAD(+)  (intracellular)
   Genes: OAN307_c45700
   KEGG R01434

22. 3-Hydroxyisopentyl-CoA hydro-lyase, EC 4.2.1.17
   H2O + 3-methylbut-2-enoyl-CoA <-> 3-hydroxyisovaleryl-CoA  (intracellular)
   Genes: OAN307_c36930
   KEGG R04137

23. 3-methylbutanoyl-CoA:(acceptor) 2,3-oxidoreductase, EC 1.3.8.4, 1.3.8.7, 1.3.99.10, 1.3.99.3
   H(+) + isovaleryl-CoA + FAD <-> H(+) + FADH2 + 3-methylbut-2-enoyl-CoA  (intracellular)
   Genes: OAN307_c20850
   KEGG R04095

24. (R)-Methylmalonyl-CoA CoA-carbonylmutase, EC 5.4.99.2
   succinyl-CoA(5-) <-> (R)-methylmalonyl-CoA(5-)  (intracellular)
   Genes: OAN307_c11500
   KEGG R00833

25. Methylmalonyl-CoA epimerase, EC 5.1.99.1
   (R)-methylmalonyl-CoA(5-) <-> (S)-methylmalonyl-CoA(5-)  (intracellular)
   Genes: OAN307_c10010
   KEGG R02765

26. (S)-3-Hydroxyisobutyryl-CoA hydro-lyase, EC 4.2.1.17
   H2O + methacrylyl-CoA <-> (S)-3-hydroxyisobutyryl-CoA  (intracellular)
   Genes: OAN307_c36930
   KEGG R04224